Organism: Acinetobacter kyonggiensis. Proteins placed by automatic annotation (unreviewed entries).

Sub-pathway: L-homoserine from L-aspartate
Step 1 of 3: aspartate kinase (EC 2.7.2.4). Genes: SAMN05421643_11178 (A0A1H3K7H9)
  L-aspartate + ATP = 4-phospho-L-aspartate + ADP [RHEA:23776]
Step 2 of 3: aspartate-semialdehyde dehydrogenase (EC 1.2.1.11). Genes: asd (SAMN05421643_101156, A0A1H3FKP3)
  L-aspartate 4-semialdehyde + phosphate + NADP(+) = 4-phospho-L-aspartate + NADPH + H(+) [RHEA:24284]
Step 3 of 3: homoserine dehydrogenase (EC 1.1.1.3). Genes: SAMN05421643_101314 (A0A1H3FUG3)
  L-homoserine + NAD(+) = L-aspartate 4-semialdehyde + NADH + H(+) [RHEA:15757]

Sub-pathway: O-succinyl-L-homoserine from L-homoserine
Step 1 of 1: homoserine O-succinyltransferase (EC 2.3.1.46). Genes: metXS (SAMN05421643_10161, A0A1H3FGG3)
  L-homoserine + succinyl-CoA = O-succinyl-L-homoserine + CoA [RHEA:22008]

Sub-pathway: L-homocysteine from O-succinyl-L-homoserine
Step 1 of 1. Genes: metZ (SAMN05421643_12246, A0A1H3M150)
  O-succinyl-L-homoserine + hydrogen sulfide = L-homocysteine + succinate [RHEA:27826]

Sub-pathway: L-methionine from L-homocysteine (MetH route)
Step 1 of 1: methionine synthase (EC 2.1.1.13). Genes: SAMN05421643_107106 (A0A1H3IVP9)
  (6S)-5-methyl-5,6,7,8-tetrahydrofolate + L-homocysteine = (6S)-5,6,7,8-tetrahydrofolate + L-methionine [RHEA:11172]

Pathway: L-methionine biosynthesis via de novo pathway (amino-acid biosynthesis) in Acinetobacter kyonggiensis.
